Isopentenyl diphosphate biosynthesis via mevalonate pathway in Ignisphaera aggregans DSM 17230

Class: Isoprenoid biosynthesis. Proteins placed by automatic annotation (unreviewed entries).

Sub-pathway: isopentenyl diphosphate from (R)-mevalonate
Step 1 of 3: mevalonate kinase (EC 2.7.1.36). Genes: mvk (Igag_1464, E0SQL0)
  (R)-mevalonate + ATP = (R)-5-phosphomevalonate + ADP + H(+) [RHEA:17065]
